RNA processing > pre-RNA splicing > spliceosome-associated non-snRNP MOS4-associated complex (MAC) > associated components > component Prp17
Zea mays, MapMan bin assignment (MapMan store resource 537)

Identifier: 16.1.3.2.11
Parent bin: RNA processing > pre-RNA splicing > spliceosome-associated non-snRNP MOS4-associated complex (MAC) > associated components

Genes assigned to this bin (2):
- LOC100285823 (pre-mRNA-splicing factor PRP17)
- LOC103636014 (pre-mRNA-processing factor 17)
